# RNA biosynthesis > RNA polymerase II-dependent transcription > transcription co-activation > SAGA complex > HAT histone acetyltransferase module > component ADA3

Organism: Cucumis sativus
Source: MapMan bin assignment (MapMan store resource 536)

Genes assigned to this bin (3):
- csav3_1g014760
- csav3_1g040680
- csav3_6g004200

Identifier: 15.3.4.3.1.3
Parent bin: RNA biosynthesis > RNA polymerase II-dependent transcription > transcription co-activation > SAGA complex > HAT histone acetyltransferase module
